# Propanoate metabolism - Myxococcus stipitatus
KEGG pathway msd00640
Organism: Myxococcus stipitatus (Prokaryotes > Bacteria > Myxococcota > Myxococcus)
Projected from a reference pathway through KEGG orthologs, so not all of it need apply to this organism.
Only part of this genome's gene assignments is listed here.
Class: Metabolism > Carbohydrate metabolism

[Reactions]
- Propanoyl-CoA <=> Propenoyl-CoA. Electron-transferring flavoprotein + Propanoyl-CoA <=> Reduced electron-transferring flavoprotein + Propenoyl-CoA (R04432, EC 1.3.8.1). Catalysed by butyryl-CoA dehydrogenase: MYSTI_04118.
- Propenoyl-CoA <=> 3-Hydroxypropionyl-CoA. 3-Hydroxypropionyl-CoA <=> Propenoyl-CoA + H2O (R03045, EC 4.2.1.17). Catalysed by 3-hydroxyacyl-CoA dehydrogenase / enoyl-CoA hydratase / 3-hydroxybutyryl-CoA epimerase: MYSTI_05936.
- 3-Oxopropanoate => Acetyl-CoA. 3-Oxopropanoate + CoA + NAD+ <=> Acetyl-CoA + CO2 + NADH + H+ (R00705, EC 1.2.1.18, 1.2.1.27). Catalysed by malonate-semialdehyde dehydrogenase (acetylating) / methylmalonate-semialdehyde dehydrogenase: MYSTI_00096.
- 3-Oxopropanoate => Acetyl-CoA. 3-Oxopropanoate + CoA + NADP+ <=> Acetyl-CoA + CO2 + NADPH + H+ (R00706, EC 1.2.1.18). Catalysed by malonate-semialdehyde dehydrogenase (acetylating) / methylmalonate-semialdehyde dehydrogenase: MYSTI_00096.
- Propanoyl-CoA => (S)-Methylmalonyl-CoA. ATP + Propanoyl-CoA + HCO3- <=> ADP + Orthophosphate + (S)-Methylmalonyl-CoA (R01859, EC 6.4.1.3). Catalysed by propionyl-CoA carboxylase beta subunit: MYSTI_01161.
- (R)-Methylmalonyl-CoA <=> Succinyl-CoA (R00833, EC 5.4.99.2). Catalysed by methylmalonyl-CoA mutase: MYSTI_03850, MYSTI_03851.
- Propanoyl-CoA <=> Propionyladenylate. Propionyladenylate + CoA <=> AMP + Propanoyl-CoA (R00926, EC 6.2.1.1). Catalysed by acetyl-CoA synthetase: MYSTI_00991, MYSTI_02961, MYSTI_06468.
- Propionyladenylate <=> Propanoate. ATP + Propanoate <=> Diphosphate + Propionyladenylate (R01354, EC 6.2.1.1). Catalysed by acetyl-CoA synthetase: MYSTI_00991, MYSTI_02961, MYSTI_06468.
- Enzyme N6-(dihydrolipoyl)lysine => Enzyme N6-(lipoyl)lysine. Enzyme N6-(dihydrolipoyl)lysine + NAD+ <=> Enzyme N6-(lipoyl)lysine + NADH + H+ (R07618, EC 1.8.1.4). Catalysed by dihydrolipoyl dehydrogenase: MYSTI_03731.
- Acetyl-CoA => Malonyl-CoA. ATP + Acetyl-CoA + HCO3- <=> ADP + Orthophosphate + Malonyl-CoA (R00742, EC 6.4.1.2). Catalysed by acetyl-CoA carboxylase, biotin carboxylase subunit: MYSTI_01159, MYSTI_06185, MYSTI_06353; acetyl-CoA carboxylase carboxyl transferase subunit alpha: MYSTI_03887; acetyl-CoA carboxylase carboxyl transferase subunit beta: MYSTI_03110; acetyl-CoA carboxylase biotin carboxyl carrier protein: MYSTI_06184, MYSTI_06354.
- (S)-Methylmalonate semialdehyde => Propanoyl-CoA. (S)-Methylmalonate semialdehyde + CoA + NAD+ <=> Propanoyl-CoA + CO2 + NADH + H+ (R00935, EC 1.2.1.27). Catalysed by malonate-semialdehyde dehydrogenase (acetylating) / methylmalonate-semialdehyde dehydrogenase: MYSTI_00096.
- Succinate <=> Succinyl-CoA. ATP + Succinate + CoA <=> ADP + Orthophosphate + Succinyl-CoA (R00405, EC 6.2.1.5). Catalysed by succinyl-CoA synthetase alpha subunit: MYSTI_04431; succinyl-CoA synthetase beta subunit: MYSTI_04432.
